RNA processing > RNA surveillance > exosome complex > associated co-factor activities > regulatory cofactor (RIPR)
Miscanthus sinensis, MapMan bin assignment (PLAZA 5.0)

Identifier: 16.4.1.2.8
Parent bin: RNA processing > RNA surveillance > exosome complex > associated co-factor activities

Genes assigned to this bin (2):
- Misin16G228700
- Misin17G241600
